5-phospho-alpha-D-ribose 1-diphosphate biosynthesis in Oceanibaculum pacificum

Class: Metabolic intermediate biosynthesis. Proteins placed by automatic annotation (unreviewed entries).

Sub-pathway: 5-phospho-alpha-D-ribose 1-diphosphate from D-ribose 5-phosphate (route II)
Step 3 of 3: ribose 1,5-bisphosphate phosphokinase (EC 2.7.4.23). Genes: phnN (AUP43_11730, A0A154VVM5)
  alpha-D-ribose 1,5-bisphosphate + ATP = 5-phospho-alpha-D-ribose 1-diphosphate + ADP [RHEA:20109]
